MapMan bin: RNA biosynthesis > RNA polymerase II-dependent transcription > upstream transcription pausing
Species: Erigeron canadensis
Database: MapMan bin assignment (PLAZA 5.0)
Identifier: 15.3.7
Parent bin: RNA biosynthesis > RNA polymerase II-dependent transcription
Child terms with annotated genes: RNA biosynthesis > RNA polymerase II-dependent transcription > upstream transcription pausing > regulatory protein (BDR) (2)

RNA biosynthesis > RNA polymerase II-dependent transcription > upstream transcription pausing > regulatory protein (BDR) (2):
- ECA233G2849
- ECA240G4010
